# Integrated stress response (ISR) signaling pathway - Shewanella oneidensis
KEGG pathway son04156
Organism: Shewanella oneidensis (Prokaryotes > Bacteria > other Gammaproteobacteria > Shewanella)
The steps and any description are KEGG's general ones. This genome's genes are matched to them by orthology.
Class: Cellular Processes > Cell growth and death

## Genes
- htpG (SO_2016): heat shock chaperone HtpG [K04079]
- SO_t014: tRNA-Met [K14230]
- SO_t018: tRNA-Met [K14230]
- SO_t022: tRNA-Met [K14230]
- SO_t023: tRNA-Met [K14230]
- SO_t027: tRNA-Met [K14230]
- SO_t028: tRNA-Met [K14230]
- SO_t029: tRNA-Met [K14230]
- SO_t030: tRNA-Met [K14230]
- dnaK (SO_1126): chaperone protein DnaK [K04043]
- groEL (SO_0704): 60 kDa chaperonin GroEL [K04077; EC 5.6.1.7]
